ZNF519
Organism: Homo sapiens
Evidence: text mining, prediction, high-throughput screens or automatic expansion of pathway diagrams; not curated as such by hand
Identifier: Q8TB69
Protein name: Zinc finger protein 519

Text-mined or predicted regulation:
1. E2F4 (Transcription factor E2F4) regulates transcription of ZNF519 [HTRIdb, PAZAR, DoRothEA confidence D; PMID 17531812]
2. Transcription factors without a cited paper, each regulates transcription of ZNF519: CTCF, EGR1, ETS1, FOS, HNF4A, PRDM14, ZNF263 [PAZAR, DoRothEA confidence D]; NFYA, NFYB, PBX3 [ENCODE-proximal]